# Tp57577_TGAC_v2_gene5915 targets

Organism: Trifolium pratense
Source: PlantRegMap
Method: promoter motif matches that lie in conserved elements or pass the FunTFBS conservation filter

Targets with a functional binding site (FunTFBS) (155):
Tp57577_TGAC_v2_gene21238, Tp57577_TGAC_v2_gene27112, Tp57577_TGAC_v2_gene24017, Tp57577_TGAC_v2_gene32136, Tp57577_TGAC_v2_gene33867, Tp57577_TGAC_v2_gene15484, Tp57577_TGAC_v2_gene6581, Tp57577_TGAC_v2_gene2240, Tp57577_TGAC_v2_gene6869, Tp57577_TGAC_v2_gene28965, Tp57577_TGAC_v2_gene5570, Tp57577_TGAC_v2_gene4608, Tp57577_TGAC_v2_gene19395, Tp57577_TGAC_v2_gene17746, Tp57577_TGAC_v2_gene29873, Tp57577_TGAC_v2_gene26537, Tp57577_TGAC_v2_gene21096, Tp57577_TGAC_v2_gene10624, Tp57577_TGAC_v2_gene37865, Tp57577_TGAC_v2_gene17464, Tp57577_TGAC_v2_gene36528, Tp57577_TGAC_v2_gene37153, Tp57577_TGAC_v2_gene6029, Tp57577_TGAC_v2_gene31803, Tp57577_TGAC_v2_gene31800,
Tp57577_TGAC_v2_gene12401, Tp57577_TGAC_v2_gene16940, Tp57577_TGAC_v2_gene18695, Tp57577_TGAC_v2_gene13449, Tp57577_TGAC_v2_gene17870, Tp57577_TGAC_v2_gene28237, Tp57577_TGAC_v2_gene27754, Tp57577_TGAC_v2_gene13504, Tp57577_TGAC_v2_gene30661, Tp57577_TGAC_v2_gene12803, Tp57577_TGAC_v2_gene23748, Tp57577_TGAC_v2_gene4317, Tp57577_TGAC_v2_gene4775, Tp57577_TGAC_v2_gene5252, Tp57577_TGAC_v2_gene12908, Tp57577_TGAC_v2_gene11676, Tp57577_TGAC_v2_gene35204, Tp57577_TGAC_v2_gene40294, Tp57577_TGAC_v2_gene13398, Tp57577_TGAC_v2_gene33578, Tp57577_TGAC_v2_gene35753, Tp57577_TGAC_v2_gene32956, Tp57577_TGAC_v2_gene17552, Tp57577_TGAC_v2_gene9997, Tp57577_TGAC_v2_gene4055,
Tp57577_TGAC_v2_gene21231, Tp57577_TGAC_v2_gene1350, Tp57577_TGAC_v2_gene32564, Tp57577_TGAC_v2_gene2408, Tp57577_TGAC_v2_gene38256, Tp57577_TGAC_v2_gene10571, Tp57577_TGAC_v2_gene18406, Tp57577_TGAC_v2_gene12241, Tp57577_TGAC_v2_gene2089, Tp57577_TGAC_v2_gene23671, Tp57577_TGAC_v2_gene3652, Tp57577_TGAC_v2_gene22576, Tp57577_TGAC_v2_gene14051, Tp57577_TGAC_v2_gene24058, Tp57577_TGAC_v2_gene4224, Tp57577_TGAC_v2_gene14531, Tp57577_TGAC_v2_gene23163, Tp57577_TGAC_v2_gene710, Tp57577_TGAC_v2_gene37737, Tp57577_TGAC_v2_gene6550, Tp57577_TGAC_v2_gene27265, Tp57577_TGAC_v2_gene18022, Tp57577_TGAC_v2_gene32348, Tp57577_TGAC_v2_gene4877, Tp57577_TGAC_v2_gene9641,
Tp57577_TGAC_v2_gene33370, Tp57577_TGAC_v2_gene38048, Tp57577_TGAC_v2_gene25314, Tp57577_TGAC_v2_gene22806, Tp57577_TGAC_v2_gene9552, Tp57577_TGAC_v2_gene29764, Tp57577_TGAC_v2_gene4218, Tp57577_TGAC_v2_gene25826, Tp57577_TGAC_v2_gene27257, Tp57577_TGAC_v2_gene19031, Tp57577_TGAC_v2_gene13745, Tp57577_TGAC_v2_gene33851, Tp57577_TGAC_v2_gene8135, Tp57577_TGAC_v2_gene11293, Tp57577_TGAC_v2_gene1446, Tp57577_TGAC_v2_gene2318, Tp57577_TGAC_v2_gene24189, Tp57577_TGAC_v2_gene16256, Tp57577_TGAC_v2_gene38112, Tp57577_TGAC_v2_gene29748, Tp57577_TGAC_v2_gene1049, Tp57577_TGAC_v2_gene10935, Tp57577_TGAC_v2_gene17026, Tp57577_TGAC_v2_gene37944, Tp57577_TGAC_v2_gene28195,
Tp57577_TGAC_v2_gene2746, Tp57577_TGAC_v2_gene24380, Tp57577_TGAC_v2_gene11249, Tp57577_TGAC_v2_gene5323, Tp57577_TGAC_v2_gene9931, Tp57577_TGAC_v2_gene36728, Tp57577_TGAC_v2_gene21611, Tp57577_TGAC_v2_gene11248, Tp57577_TGAC_v2_gene13694, Tp57577_TGAC_v2_gene9239, Tp57577_TGAC_v2_gene8900, Tp57577_TGAC_v2_gene36646, Tp57577_TGAC_v2_gene6143, Tp57577_TGAC_v2_gene15102, Tp57577_TGAC_v2_gene37089, Tp57577_TGAC_v2_gene38108, Tp57577_TGAC_v2_gene15057, Tp57577_TGAC_v2_gene33615, Tp57577_TGAC_v2_gene35283, Tp57577_TGAC_v2_gene6163, Tp57577_TGAC_v2_gene29840, Tp57577_TGAC_v2_gene34571, Tp57577_TGAC_v2_gene11175, Tp57577_TGAC_v2_gene25056, Tp57577_TGAC_v2_gene6637,
Tp57577_TGAC_v2_gene2499, Tp57577_TGAC_v2_gene24798, Tp57577_TGAC_v2_gene17879, Tp57577_TGAC_v2_gene18731, Tp57577_TGAC_v2_gene34718, Tp57577_TGAC_v2_gene3286, Tp57577_TGAC_v2_gene22866, Tp57577_TGAC_v2_gene30718, Tp57577_TGAC_v2_gene26678, Tp57577_TGAC_v2_gene29842, Tp57577_TGAC_v2_gene711, Tp57577_TGAC_v2_gene3717, Tp57577_TGAC_v2_gene15335, Tp57577_TGAC_v2_gene37939, Tp57577_TGAC_v2_gene19397, Tp57577_TGAC_v2_gene21619, Tp57577_TGAC_v2_gene29823, Tp57577_TGAC_v2_gene29171, Tp57577_TGAC_v2_gene28632, Tp57577_TGAC_v2_gene8627, Tp57577_TGAC_v2_gene2280, Tp57577_TGAC_v2_gene20984, Tp57577_TGAC_v2_gene27105, Tp57577_TGAC_v2_gene18550, Tp57577_TGAC_v2_gene37949,
Tp57577_TGAC_v2_gene26991, Tp57577_TGAC_v2_gene22988, Tp57577_TGAC_v2_gene15784, Tp57577_TGAC_v2_gene32296, Tp57577_TGAC_v2_gene24848

Targets with a motif in a conserved element (211):
Tp57577_TGAC_v2_gene10731, Tp57577_TGAC_v2_gene1095, Tp57577_TGAC_v2_gene11257, Tp57577_TGAC_v2_gene11275, Tp57577_TGAC_v2_gene1136, Tp57577_TGAC_v2_gene11600, Tp57577_TGAC_v2_gene11685, Tp57577_TGAC_v2_gene11709, Tp57577_TGAC_v2_gene11728, Tp57577_TGAC_v2_gene11942, Tp57577_TGAC_v2_gene11976, Tp57577_TGAC_v2_gene12184, Tp57577_TGAC_v2_gene12293, Tp57577_TGAC_v2_gene12463, Tp57577_TGAC_v2_gene12932, Tp57577_TGAC_v2_gene12983, Tp57577_TGAC_v2_gene13380, Tp57577_TGAC_v2_gene13698, Tp57577_TGAC_v2_gene13732, Tp57577_TGAC_v2_gene1392, Tp57577_TGAC_v2_gene14026, Tp57577_TGAC_v2_gene14111, Tp57577_TGAC_v2_gene1418, Tp57577_TGAC_v2_gene14949, Tp57577_TGAC_v2_gene15100,
Tp57577_TGAC_v2_gene15130, Tp57577_TGAC_v2_gene1544, Tp57577_TGAC_v2_gene15544, Tp57577_TGAC_v2_gene16261, Tp57577_TGAC_v2_gene16323, Tp57577_TGAC_v2_gene16357, Tp57577_TGAC_v2_gene16630, Tp57577_TGAC_v2_gene16879, Tp57577_TGAC_v2_gene16895, Tp57577_TGAC_v2_gene17008, Tp57577_TGAC_v2_gene17059, Tp57577_TGAC_v2_gene17259, Tp57577_TGAC_v2_gene17261, Tp57577_TGAC_v2_gene1727, Tp57577_TGAC_v2_gene17370, Tp57577_TGAC_v2_gene17429, Tp57577_TGAC_v2_gene17683, Tp57577_TGAC_v2_gene17809, Tp57577_TGAC_v2_gene18132, Tp57577_TGAC_v2_gene18141, Tp57577_TGAC_v2_gene18507, Tp57577_TGAC_v2_gene1855, Tp57577_TGAC_v2_gene18552, Tp57577_TGAC_v2_gene1857, Tp57577_TGAC_v2_gene18719,
Tp57577_TGAC_v2_gene19005, Tp57577_TGAC_v2_gene19404, Tp57577_TGAC_v2_gene19422, Tp57577_TGAC_v2_gene19698, Tp57577_TGAC_v2_gene20170, Tp57577_TGAC_v2_gene20182, Tp57577_TGAC_v2_gene2026, Tp57577_TGAC_v2_gene2067, Tp57577_TGAC_v2_gene20986, Tp57577_TGAC_v2_gene21163, Tp57577_TGAC_v2_gene21343, Tp57577_TGAC_v2_gene21357, Tp57577_TGAC_v2_gene21362, Tp57577_TGAC_v2_gene21579, Tp57577_TGAC_v2_gene21631, Tp57577_TGAC_v2_gene21697, Tp57577_TGAC_v2_gene22238, Tp57577_TGAC_v2_gene22383, Tp57577_TGAC_v2_gene22743, Tp57577_TGAC_v2_gene23282, Tp57577_TGAC_v2_gene23320, Tp57577_TGAC_v2_gene23684, Tp57577_TGAC_v2_gene24003, Tp57577_TGAC_v2_gene24098, Tp57577_TGAC_v2_gene24237,
Tp57577_TGAC_v2_gene24298, Tp57577_TGAC_v2_gene24486, Tp57577_TGAC_v2_gene25035, Tp57577_TGAC_v2_gene25069, Tp57577_TGAC_v2_gene25089, Tp57577_TGAC_v2_gene25444, Tp57577_TGAC_v2_gene25473, Tp57577_TGAC_v2_gene25869, Tp57577_TGAC_v2_gene25967, Tp57577_TGAC_v2_gene26058, Tp57577_TGAC_v2_gene26161, Tp57577_TGAC_v2_gene26231, Tp57577_TGAC_v2_gene26276, Tp57577_TGAC_v2_gene26413, Tp57577_TGAC_v2_gene26499, Tp57577_TGAC_v2_gene26639, Tp57577_TGAC_v2_gene26949, Tp57577_TGAC_v2_gene26953, Tp57577_TGAC_v2_gene2723, Tp57577_TGAC_v2_gene27331, Tp57577_TGAC_v2_gene27335, Tp57577_TGAC_v2_gene2755, Tp57577_TGAC_v2_gene27732, Tp57577_TGAC_v2_gene27919, Tp57577_TGAC_v2_gene27935,
Tp57577_TGAC_v2_gene27945, Tp57577_TGAC_v2_gene28118, Tp57577_TGAC_v2_gene28249, Tp57577_TGAC_v2_gene28396, Tp57577_TGAC_v2_gene29065, Tp57577_TGAC_v2_gene2925, Tp57577_TGAC_v2_gene2935, Tp57577_TGAC_v2_gene29432, Tp57577_TGAC_v2_gene29541, Tp57577_TGAC_v2_gene29653, Tp57577_TGAC_v2_gene29706, Tp57577_TGAC_v2_gene30144, Tp57577_TGAC_v2_gene3042, Tp57577_TGAC_v2_gene3053, Tp57577_TGAC_v2_gene30584, Tp57577_TGAC_v2_gene30608, Tp57577_TGAC_v2_gene30859, Tp57577_TGAC_v2_gene30943, Tp57577_TGAC_v2_gene31022, Tp57577_TGAC_v2_gene31296, Tp57577_TGAC_v2_gene31759, Tp57577_TGAC_v2_gene31783, Tp57577_TGAC_v2_gene32099, Tp57577_TGAC_v2_gene32110, Tp57577_TGAC_v2_gene32210,
Tp57577_TGAC_v2_gene32534, Tp57577_TGAC_v2_gene32625, Tp57577_TGAC_v2_gene32694, Tp57577_TGAC_v2_gene32848, Tp57577_TGAC_v2_gene32942, Tp57577_TGAC_v2_gene3298, Tp57577_TGAC_v2_gene33135, Tp57577_TGAC_v2_gene33224, Tp57577_TGAC_v2_gene33341, Tp57577_TGAC_v2_gene33544, Tp57577_TGAC_v2_gene33673, Tp57577_TGAC_v2_gene3373, Tp57577_TGAC_v2_gene33741, Tp57577_TGAC_v2_gene33775, Tp57577_TGAC_v2_gene34145, Tp57577_TGAC_v2_gene34169, Tp57577_TGAC_v2_gene34190, Tp57577_TGAC_v2_gene34228, Tp57577_TGAC_v2_gene34437, Tp57577_TGAC_v2_gene3520, Tp57577_TGAC_v2_gene3523, Tp57577_TGAC_v2_gene35269, Tp57577_TGAC_v2_gene35411, Tp57577_TGAC_v2_gene35678, Tp57577_TGAC_v2_gene36037,
Tp57577_TGAC_v2_gene36629, Tp57577_TGAC_v2_gene36792, Tp57577_TGAC_v2_gene36957, Tp57577_TGAC_v2_gene37017, Tp57577_TGAC_v2_gene37241, Tp57577_TGAC_v2_gene37503, Tp57577_TGAC_v2_gene37656, Tp57577_TGAC_v2_gene3773, Tp57577_TGAC_v2_gene37765, Tp57577_TGAC_v2_gene38018, Tp57577_TGAC_v2_gene38023, Tp57577_TGAC_v2_gene3825, Tp57577_TGAC_v2_gene38375, Tp57577_TGAC_v2_gene38396, Tp57577_TGAC_v2_gene38409, Tp57577_TGAC_v2_gene38729, Tp57577_TGAC_v2_gene38867, Tp57577_TGAC_v2_gene38889, Tp57577_TGAC_v2_gene38955, Tp57577_TGAC_v2_gene39567, Tp57577_TGAC_v2_gene4031, Tp57577_TGAC_v2_gene4144, Tp57577_TGAC_v2_gene4381, Tp57577_TGAC_v2_gene4672, Tp57577_TGAC_v2_gene4673,
Tp57577_TGAC_v2_gene4749, Tp57577_TGAC_v2_gene4786, Tp57577_TGAC_v2_gene4873, Tp57577_TGAC_v2_gene5275, Tp57577_TGAC_v2_gene5332, Tp57577_TGAC_v2_gene5612, Tp57577_TGAC_v2_gene5668, Tp57577_TGAC_v2_gene5760, Tp57577_TGAC_v2_gene5955, Tp57577_TGAC_v2_gene6109, Tp57577_TGAC_v2_gene6176, Tp57577_TGAC_v2_gene6227, Tp57577_TGAC_v2_gene6369, Tp57577_TGAC_v2_gene6370, Tp57577_TGAC_v2_gene6532, Tp57577_TGAC_v2_gene6582, Tp57577_TGAC_v2_gene6610, Tp57577_TGAC_v2_gene6747, Tp57577_TGAC_v2_gene6909, Tp57577_TGAC_v2_gene6913, Tp57577_TGAC_v2_gene6923, Tp57577_TGAC_v2_gene6971, Tp57577_TGAC_v2_gene7542, Tp57577_TGAC_v2_gene7578, Tp57577_TGAC_v2_gene7642,
Tp57577_TGAC_v2_gene7769, Tp57577_TGAC_v2_gene792, Tp57577_TGAC_v2_gene8559, Tp57577_TGAC_v2_gene8674, Tp57577_TGAC_v2_gene8725, Tp57577_TGAC_v2_gene8763, Tp57577_TGAC_v2_gene8819, Tp57577_TGAC_v2_gene9264, Tp57577_TGAC_v2_gene9267, Tp57577_TGAC_v2_gene9704, Tp57577_TGAC_v2_gene9778
